# Sulfur relay system - Cedecea davisae
KEGG pathway cdav04122
Organism: Cedecea davisae (Prokaryotes > Bacteria > Enterobacteria > Cedecea)
Genes are placed on KEGG's reference pathway by orthology. The organism may not use every step.
Only part of this genome's gene assignments is listed here.
Class: Genetic Information Processing > Folding, sorting and degradation

## Interactions and regulation (reference wiring, genes placed by orthology)
* iscS activates tusA.
* tusA activates tusD.
* iscS activates moeB.
* iscS activates thiI.

## Genes
* thiI (ACG1VR_17955): tRNA uracil 4-sulfurtransferase [K03151; EC 2.8.1.4]
* moaE (ACG1VR_16535): molybdopterin synthase catalytic subunit [K03635; EC 2.8.1.12]
* moaC (ACG1VR_16545): cyclic pyranopterin monophosphate synthase [K03637; EC 4.6.1.17]
* moaB (ACG1VR_16550): molybdopterin adenylyltransferase [K03638; EC 2.7.7.75]
* moaA (ACG1VR_16555): GTP 3',8-cyclase [K03639; EC 4.1.99.22]
* tusA (ACG1VR_00900): tRNA 2-thiouridine synthesizing protein A [K04085; EC 2.8.1.-]
* iscS (ACG1VR_05275): cysteine desulfurase [K04487; EC 2.8.1.7]
* tusD (ACG1VR_01510): tRNA 2-thiouridine synthesizing protein D [K07235; EC 2.8.1.-]
* moeB (ACG1VR_07390): molybdopterin-synthase adenylyltransferase [K21029; EC 2.7.7.80]
